Organism: Photorhabdus hindustanensis. Proteins placed by automatic annotation (unreviewed entries).

Sub-pathway: sulfite from sulfate
Step 1 of 3: sulfate adenylyltransferase (EC 2.7.7.4). Genes: cysD (C6H66_13055, A0A0A0CVN0), cysN (C6H66_13060, A0A2S8Q0K5)
  sulfate + ATP + H(+) = adenosine 5'-phosphosulfate + diphosphate [RHEA:18133]
Step 2 of 3: adenylyl-sulfate kinase (EC 2.7.1.25). Genes: cysC (C6H66_13065, A0A2S8Q0M0)
  adenosine 5'-phosphosulfate + ATP = 3'-phosphoadenylyl sulfate + ADP + H(+) [RHEA:24152]
Step 3 of 3: phosphoadenylyl-sulfate reductase (thioredoxin) (EC 1.8.4.8). Genes: cysH (C6H66_13045, A0A2S8Q0N6)
  [thioredoxin]-disulfide + sulfite + adenosine 3',5'-bisphosphate + 2 H(+) = [thioredoxin]-dithiol + 3'-phosphoadenylyl sulfate [RHEA:11724]

Sub-pathway: hydrogen sulfide from sulfite (NADPH route)
Step 1 of 1: assimilatory sulfite reductase (NADPH) (EC 1.8.1.2). Genes: cysI (C6H66_13040, A0A2S8Q0J6), cysJ (C6H66_13035, A0A2S8Q0L9)
  hydrogen sulfide + 3 NADP(+) + 3 H2O = sulfite + 3 NADPH + 4 H(+) [RHEA:13801]

Pathway: hydrogen sulfide biosynthesis (sulfur metabolism) in Photorhabdus hindustanensis.
